Cysteine biosynthesis in Nitrosococcus halophilus Nc 4

Genome GCF_000024725.1 (Gammaproteobacteria); 7 of 8 orthologous groups present.

- CysN, Sulfate adenylyltransferase large subunit (COG2895; EC 2.7.7.4): NHAL_RS11800 (WP_238985343.1, 420 aa)
  sulfate + ATP + H(+) = adenosine 5'-phosphosulfate + diphosphate
- CysC, Adenylylsulfate kinase (COG0529; EC 2.7.1.25): NHAL_RS03405 (WP_013031770.1, 209 aa)
  adenosine 5'-phosphosulfate + ATP = 3'-phosphoadenylyl sulfate + ADP + H(+)
- CysH, Phosphoadenylyl sulfate (PAPS) reductase (COG0175; EC 1.8.4.8): NHAL_RS00435 (WP_013031200.1, 278 aa), NHAL_RS11790 (WP_013033367.1, 237 aa), NHAL_RS11795 (WP_013033368.1, 301 aa)
  [thioredoxin]-disulfide + sulfite + adenosine 3',5'-bisphosphate + 2 H(+) = [thioredoxin]-dithiol + 3'-phosphoadenylyl sulfate
- CysJ, Sulfite reductase alpha subunit (flavoprotein) (COG0369; EC 1.8.1.2): NHAL_RS06345 (WP_041354688.1, 608 aa)
  hydrogen sulfide + 3 NADP(+) + 3 H2O = sulfite + 3 NADPH + 4 H(+)
- CysI, Sulfite reductase beta subunit (hemoprotein) (COG0155; EC 1.8.1.2): NHAL_RS06350 (WP_013032340.1, 579 aa)
  hydrogen sulfide + 3 NADP(+) + 3 H2O = sulfite + 3 NADPH + 4 H(+)
- CysE, Serine acetyltransferase (COG1045; EC 2.3.1.30): NHAL_RS09355 (WP_013032903.1, 269 aa)
  L-serine + acetyl-CoA = O-acetyl-L-serine + CoA
- CysK, Cysteine synthase (COG0031; EC 2.5.1.47): NHAL_RS11900 (WP_013033389.1, 299 aa), NHAL_RS16920 (WP_013034360.1, 300 aa)
  O-acetyl-L-serine + hydrogen sulfide = L-cysteine + acetate
Not found in this genome: MET3 (COG2046)
